N(7)-methylguanine-tRNA biosynthesis in Trichococcus palustris

Class: tRNA modification. Proteins placed by automatic annotation (unreviewed entries).

Member: tRNA (guanine(46)-N(7))-methyltransferase (EC 2.1.1.33). Genes: trmB (Tpal_1470, A0A143YNN9)
  guanosine(46) in tRNA + S-adenosyl-L-methionine = N(7)-methylguanosine(46) in tRNA + S-adenosyl-L-homocysteine [RHEA:42708]
